One subsystem of Gut microbiome atlas model msp_0770, a genome-scale metabolic model of unclassified Lachnoclostridium (metagenomic species pangenome msp_0770): 20 reactions.
The model file names no subsystems; reactions are grouped by the subsystem or pathway that their identifiers have in BiGG, VMH, KEGG or MetaCyc, so a group may be only a fragment of its pathway.

- ATP + Oxaloacetate + H+ -> ADP + CO2 + Phosphoenolpyruvate in the cytosol. ATP:oxaloacetate carboxy-lyase (transphosphorylating) (EC 4.1.1.49), no gene assigned.
- ADP + Phosphoenolpyruvate -> ATP + Pyruvate in the cytosol. ATP:pyruvate O2-phosphotransferase (EC 2.7.1.40), no gene assigned.
- Pyruvate + TPP + H+ -> CO2 + 2-Hydroxyethyl-ThPP in the cytosol. pyruvate:thiamin diphosphate acetaldehydetransferase (EC 1.2.4.1, 2.2.1.6, 4.1.1.1), no gene assigned.
- NADH + Pyruvate + H+ -> NAD + L-Lactate in the cytosol. (S)-Lactate:NAD+ oxidoreductase (EC 1.1.1.27), no gene assigned.
- CoA + Pyruvate + 2 Oxidizedferredoxin -> CO2 + Acetyl-CoA + 2 H+ + 2 Reducedferredoxin in the cytosol. pyruvate:ferredoxin 2-oxidoreductase (CoA-acetylating) (EC 1.2.7.1), no gene assigned.
- 2-Phospho-D-glycerate <-> H2O + Phosphoenolpyruvate in the cytosol. 2-Phospho-D-glycerate hydro-lyase (EC 4.2.1.11), no gene assigned.
- NAD + Ethanol <-> NADH + H+ + Acetaldehyde in the cytosol. Ethanol:NAD+ oxidoreductase (EC 1.1.1.1, 1.1.1.71), no gene assigned.
- Glucose-1-phosphate <-> D-glucose-6-phosphate in the cytosol. alpha-D-Glucose 1-phosphate 1,6-phosphomutase (EC 5.4.2.2, 5.4.2.5), no gene assigned.
- D-glucose-6-phosphate <-> beta-D-Glucose 6-phosphate in the cytosol. alpha-D-Glucose 6-phosphate ketol-isomerase (EC 5.1.3.15, 5.3.1.9), no gene assigned.
- beta-D-Glucose 6-phosphate <-> D-fructose-6-phosphate in the cytosol. beta-D-Glucose 6-phosphate ketol-isomerase (EC 5.3.1.9), no gene assigned.
- Glyceraldehyde3-phosphate <-> Glycerone-phosphate in the cytosol. D-Glyceraldehyde-3-phosphate ketol-isomerase (EC 5.3.1.1), no gene assigned.
- ADP + 1,3-Bisphospho-D-glycerate -> ATP + H+ + 3-Phosphoglycerate in the cytosol. ATP:3-phospho-D-glycerate 1-phosphotransferase (EC 2.7.2.3), no gene assigned.
- 2-Phospho-D-glycerate <-> 3-Phosphoglycerate in the cytosol. 2-Phospho-D-glycerate 2,3-phosphomutase (EC 5.4.2.1, 5.4.2.4), no gene assigned.
- D-Glucose <-> beta-D-Glucose in the cytosol. alpha-D-Glucose 1-epimerase (EC 5.1.3.3), no gene assigned.
- ATP + beta-D-Glucose -> ADP + beta-D-Glucose 6-phosphate in the cytosol. ATP:D-glucose 6-phosphotransferase (EC 2.7.1.1, 2.7.1.2), no gene assigned.
- D-Glucose + H+ + Protein N-pros-phosphohistidine -> D-glucose-6-phosphate + Protein histidine in the cytosol. Protein-N(pai)-phosphohistidine:sugar N(pai)-phosphotransferase (EC 2.7.1.69), no gene assigned.
- H+ + Salicin + Protein N-pros-phosphohistidine -> Salicin-6P + Protein histidine in the cytosol. Protein-N(pai)-phosphohistidine:sugar N(pai)-phosphotransferase (EC 2.7.1.69), no gene assigned.
- H2O + Salicin-6P -> beta-D-Glucose 6-phosphate + Saligenin in the cytosol. Salicin 6-phosphate glucohydrolase (EC 3.2.1.86), no gene assigned.
- H+ + Ursin + Protein N-pros-phosphohistidine -> Arbutin-6P + Protein histidine in the cytosol. Protein-N(pai)-phosphohistidine:sugar N(pai)-phosphotransferase (EC 2.7.1.69), no gene assigned.
- H2O + Arbutin-6P -> Quinol + beta-D-Glucose 6-phosphate in the cytosol. Arbutin 6-phosphate glucohydrolase (EC 3.2.1.86), no gene assigned.

Subsystem: Glycolysis / Gluconeogenesis